Organism: Maribacter arcticus. Proteins placed by automatic annotation (unreviewed entries).

Sub-pathway: AMP from ADP
Step 1 of 1: adenylate kinase (EC 2.7.4.3). Genes: adk (SAMN05660866_01117, A0A1T5AT59)
  AMP + ATP = 2 ADP [RHEA:12973]

Sub-pathway: AMP from adenine
Step 1 of 1: adenine phosphoribosyltransferase (EC 2.4.2.7). Genes: apt (SAMN05660866_00345, A0A1T4ZUX2)
  AMP + diphosphate = 5-phospho-alpha-D-ribose 1-diphosphate + adenine [RHEA:16609]

Pathway: AMP biosynthesis via salvage pathway (purine metabolism) in Maribacter arcticus.
